A KEGG organism pathway
Organism: Pseudomonas oryzihabitans PRS08-11306 (Prokaryotes > Bacteria > other Gammaproteobacteria > Pseudomonas)
Projected from a reference pathway through KEGG orthologs, so not all of it need apply to this organism.

Reaction sequence 1:
Step 1: Acetyl-[acyl-carrier protein] + Malonyl-[acyl-carrier protein] => Acetoacetyl-[acp]. Acetyl-[acyl-carrier protein] + Malonyl-[acyl-carrier protein] <=> Acetoacetyl-[acp] + CO2 + Acyl-carrier protein (R04355, EC 2.3.1.179, 2.3.1.41). Catalysed by 3-oxoacyl-[acyl-carrier-protein] synthase I: BJP27_06930, BJP27_10940; 3-oxoacyl-[acyl-carrier-protein] synthase II: BJP27_07480, BJP27_10955.
Step 2: Acetoacetyl-[acp] <=> (3R)-3-Hydroxybutanoyl-[acyl-carrier protein]. (3R)-3-Hydroxybutanoyl-[acyl-carrier protein] + NADP+ <=> Acetoacetyl-[acp] + NADPH + H+ (R04533, EC 1.1.1.100). Catalysed by 3-oxoacyl-[acyl-carrier protein] reductase: BJP27_00585, BJP27_00590, BJP27_01540, fabG (BJP27_07490), BJP27_10505, BJP27_10950.
Step 3: (3R)-3-Hydroxybutanoyl-[acyl-carrier protein] <=> But-2-enoyl-[acyl-carrier protein]. (3R)-3-Hydroxybutanoyl-[acyl-carrier protein] <=> But-2-enoyl-[acyl-carrier protein] + H2O (R04428, EC 4.2.1.59). Catalysed by 3-hydroxyacyl-[acyl-carrier protein] dehydratase / trans-2-decenoyl-[acyl-carrier protein] isomerase: BJP27_06925; 3-hydroxyacyl-[acyl-carrier-protein] dehydratase: BJP27_20920.
Step 4: But-2-enoyl-[acyl-carrier protein] <=> Butyryl-[acp]. Butyryl-[acp] + NAD+ <=> But-2-enoyl-[acyl-carrier protein] + NADH + H+ (R04429, EC 1.3.1.9). Catalysed by enoyl-[acyl-carrier protein] reductase I: BJP27_02310. Alternatively: Butyryl-[acp] + NADP+ <=> But-2-enoyl-[acyl-carrier protein] + NADPH + H+ (R04430, EC 1.3.1.10). Catalysed by enoyl-[acyl-carrier protein] reductase I: BJP27_02310.
Step 5: Butyryl-[acp] + Malonyl-[acyl-carrier protein] => 3-Oxohexanoyl-[acp]. Butyryl-[acp] + Malonyl-[acyl-carrier protein] <=> 3-Oxohexanoyl-[acp] + CO2 + Acyl-carrier protein (R04952, EC 2.3.1.179, 2.3.1.41). Catalysed by 3-oxoacyl-[acyl-carrier-protein] synthase I: BJP27_06930, BJP27_10940; 3-oxoacyl-[acyl-carrier-protein] synthase II: BJP27_07480, BJP27_10955.
Step 6: 3-Oxohexanoyl-[acp] <=> (3R)-3-Hydroxyhexanoyl-[acyl-carrier protein]. (3R)-3-Hydroxyhexanoyl-[acyl-carrier protein] + NADP+ <=> 3-Oxohexanoyl-[acp] + NADPH + H+ (R04953, EC 1.1.1.100). Catalysed by 3-oxoacyl-[acyl-carrier protein] reductase: BJP27_00585, BJP27_00590, BJP27_01540, fabG, BJP27_10505, BJP27_10950.
Step 7: (3R)-3-Hydroxyhexanoyl-[acyl-carrier protein] <=> trans-Hex-2-enoyl-[acp]. (3R)-3-Hydroxyhexanoyl-[acyl-carrier protein] <=> trans-Hex-2-enoyl-[acp] + H2O (R04954, EC 4.2.1.59). Catalysed by 3-hydroxyacyl-[acyl-carrier protein] dehydratase / trans-2-decenoyl-[acyl-carrier protein] isomerase: BJP27_06925; 3-hydroxyacyl-[acyl-carrier-protein] dehydratase: BJP27_20920.
Step 8: trans-Hex-2-enoyl-[acp] <=> Hexanoyl-[acp]. Hexanoyl-[acp] + NAD+ <=> trans-Hex-2-enoyl-[acp] + NADH + H+ (R04955, EC 1.3.1.9). Catalysed by enoyl-[acyl-carrier protein] reductase I: BJP27_02310. Alternatively: Hexanoyl-[acp] + NADP+ <=> trans-Hex-2-enoyl-[acp] + NADPH + H+ (R04956, EC 1.3.1.10). Catalysed by enoyl-[acyl-carrier protein] reductase I: BJP27_02310.
Step 9: Hexanoyl-[acp] + Malonyl-[acyl-carrier protein] => 3-Oxooctanoyl-[acp]. Hexanoyl-[acp] + Malonyl-[acyl-carrier protein] <=> 3-Oxooctanoyl-[acp] + CO2 + Acyl-carrier protein (R04957, EC 2.3.1.179, 2.3.1.41). Catalysed by 3-oxoacyl-[acyl-carrier-protein] synthase I: BJP27_06930, BJP27_10940; 3-oxoacyl-[acyl-carrier-protein] synthase II: BJP27_07480, BJP27_10955.
Step 10: 3-Oxooctanoyl-[acp] <=> (3R)-3-Hydroxyoctanoyl-[acyl-carrier protein]. (3R)-3-Hydroxyoctanoyl-[acyl-carrier protein] + NADP+ <=> 3-Oxooctanoyl-[acp] + NADPH + H+ (R04536, EC 1.1.1.100). Catalysed by 3-oxoacyl-[acyl-carrier protein] reductase: BJP27_00585, BJP27_00590, BJP27_01540, fabG, BJP27_10505, BJP27_10950.
Step 11: (3R)-3-Hydroxyoctanoyl-[acyl-carrier protein] <=> trans-Oct-2-enoyl-[acp]. (3R)-3-Hydroxyoctanoyl-[acyl-carrier protein] <=> trans-Oct-2-enoyl-[acp] + H2O (R04537, EC 4.2.1.59). Catalysed by 3-hydroxyacyl-[acyl-carrier protein] dehydratase / trans-2-decenoyl-[acyl-carrier protein] isomerase: BJP27_06925; 3-hydroxyacyl-[acyl-carrier-protein] dehydratase: BJP27_20920.
Step 12: trans-Oct-2-enoyl-[acp] <=> Octanoyl-[acp]. Octanoyl-[acp] + NAD+ <=> trans-Oct-2-enoyl-[acp] + NADH + H+ (R04958, EC 1.3.1.9). Catalysed by enoyl-[acyl-carrier protein] reductase I: BJP27_02310. Alternatively: Octanoyl-[acp] + NADP+ <=> trans-Oct-2-enoyl-[acp] + NADPH + H+ (R04959, EC 1.3.1.10). Catalysed by enoyl-[acyl-carrier protein] reductase I: BJP27_02310.
Step 13: Octanoyl-[acp] + Malonyl-[acyl-carrier protein] => 3-Oxodecanoyl-[acp]. Octanoyl-[acp] + Malonyl-[acyl-carrier protein] <=> 3-Oxodecanoyl-[acp] + CO2 + Acyl-carrier protein (R04960, EC 2.3.1.179, 2.3.1.41). Catalysed by 3-oxoacyl-[acyl-carrier-protein] synthase I: BJP27_06930, BJP27_10940; 3-oxoacyl-[acyl-carrier-protein] synthase II: BJP27_07480, BJP27_10955.
Step 14: 3-Oxodecanoyl-[acp] <=> (3R)-3-Hydroxydecanoyl-[acyl-carrier protein]. (3R)-3-Hydroxydecanoyl-[acyl-carrier protein] + NADP+ <=> 3-Oxodecanoyl-[acp] + NADPH (R04534, EC 1.1.1.100). Catalysed by 3-oxoacyl-[acyl-carrier protein] reductase: BJP27_00585, BJP27_00590, BJP27_01540, fabG, BJP27_10505, BJP27_10950.
Step 15: (3R)-3-Hydroxydecanoyl-[acyl-carrier protein] <=> trans-Dec-2-enoyl-[acp]. (3R)-3-Hydroxydecanoyl-[acyl-carrier protein] <=> trans-Dec-2-enoyl-[acp] + H2O (R04535, EC 4.2.1.59). Catalysed by 3-hydroxyacyl-[acyl-carrier protein] dehydratase / trans-2-decenoyl-[acyl-carrier protein] isomerase: BJP27_06925; 3-hydroxyacyl-[acyl-carrier-protein] dehydratase: BJP27_20920.
Step 16: trans-Dec-2-enoyl-[acp] <=> Decanoyl-[acp]. Decanoyl-[acp] + NAD+ <=> trans-Dec-2-enoyl-[acp] + NADH + H+ (R04961, EC 1.3.1.9). Catalysed by enoyl-[acyl-carrier protein] reductase I: BJP27_02310. Alternatively: Decanoyl-[acp] + NADP+ <=> trans-Dec-2-enoyl-[acp] + NADPH + H+ (R04962, EC 1.3.1.10). Catalysed by enoyl-[acyl-carrier protein] reductase I: BJP27_02310.
Step 17: Decanoyl-[acp] + Malonyl-[acyl-carrier protein] => 3-Oxododecanoyl-[acp]. Decanoyl-[acp] + Malonyl-[acyl-carrier protein] <=> 3-Oxododecanoyl-[acp] + CO2 + Acyl-carrier protein (R04963, EC 2.3.1.179, 2.3.1.41). Catalysed by 3-oxoacyl-[acyl-carrier-protein] synthase I: BJP27_06930, BJP27_10940; 3-oxoacyl-[acyl-carrier-protein] synthase II: BJP27_07480, BJP27_10955.
Step 18: 3-Oxododecanoyl-[acp] <=> (3R)-3-Hydroxydodecanoyl-[acyl-carrier protein]. (3R)-3-Hydroxydodecanoyl-[acyl-carrier protein] + NADP+ <=> 3-Oxododecanoyl-[acp] + NADPH + H+ (R04964, EC 1.1.1.100). Catalysed by 3-oxoacyl-[acyl-carrier protein] reductase: BJP27_00585, BJP27_00590, BJP27_01540, fabG, BJP27_10505, BJP27_10950.
Step 19: (3R)-3-Hydroxydodecanoyl-[acyl-carrier protein] <=> trans-Dodec-2-enoyl-[acp]. (3R)-3-Hydroxydodecanoyl-[acyl-carrier protein] <=> trans-Dodec-2-enoyl-[acp] + H2O (R04965, EC 4.2.1.59). Catalysed by 3-hydroxyacyl-[acyl-carrier protein] dehydratase / trans-2-decenoyl-[acyl-carrier protein] isomerase: BJP27_06925; 3-hydroxyacyl-[acyl-carrier-protein] dehydratase: BJP27_20920.
Step 20: trans-Dodec-2-enoyl-[acp] <=> Dodecanoyl-[acyl-carrier protein]. Dodecanoyl-[acyl-carrier protein] + NAD+ <=> trans-Dodec-2-enoyl-[acp] + NADH + H+ (R04724, EC 1.3.1.9). Catalysed by enoyl-[acyl-carrier protein] reductase I: BJP27_02310. Alternatively: Dodecanoyl-[acyl-carrier protein] + NADP+ <=> trans-Dodec-2-enoyl-[acp] + NADPH + H+ (R04725, EC 1.3.1.10). Catalysed by enoyl-[acyl-carrier protein] reductase I: BJP27_02310.
Step 21: Dodecanoyl-[acyl-carrier protein] + Malonyl-[acyl-carrier protein] => 3-Oxotetradecanoyl-[acp]. Dodecanoyl-[acyl-carrier protein] + Malonyl-[acyl-carrier protein] <=> 3-Oxotetradecanoyl-[acp] + CO2 + Acyl-carrier protein (R04726, EC 2.3.1.179, 2.3.1.41). Catalysed by 3-oxoacyl-[acyl-carrier-protein] synthase I: BJP27_06930, BJP27_10940; 3-oxoacyl-[acyl-carrier-protein] synthase II: BJP27_07480, BJP27_10955.
Step 22: 3-Oxotetradecanoyl-[acp] <=> (3R)-3-Hydroxytetradecanoyl-[acyl-carrier protein]. (3R)-3-Hydroxytetradecanoyl-[acyl-carrier protein] + NADP+ <=> 3-Oxotetradecanoyl-[acp] + NADPH + H+ (R04566, EC 1.1.1.100). Catalysed by 3-oxoacyl-[acyl-carrier protein] reductase: BJP27_00585, BJP27_00590, BJP27_01540, fabG, BJP27_10505, BJP27_10950.
Step 23: (3R)-3-Hydroxytetradecanoyl-[acyl-carrier protein] <=> trans-Tetradec-2-enoyl-[acp]. (3R)-3-Hydroxytetradecanoyl-[acyl-carrier protein] <=> trans-Tetradec-2-enoyl-[acp] + H2O (R04568, EC 4.2.1.59). Catalysed by 3-hydroxyacyl-[acyl-carrier protein] dehydratase / trans-2-decenoyl-[acyl-carrier protein] isomerase: BJP27_06925; 3-hydroxyacyl-[acyl-carrier-protein] dehydratase: BJP27_20920.
Step 24: trans-Tetradec-2-enoyl-[acp] <=> Tetradecanoyl-[acp]. Tetradecanoyl-[acp] + NAD+ <=> trans-Tetradec-2-enoyl-[acp] + NADH + H+ (R04966, EC 1.3.1.9). Catalysed by enoyl-[acyl-carrier protein] reductase I: BJP27_02310. Alternatively: Tetradecanoyl-[acp] + NADP+ <=> trans-Tetradec-2-enoyl-[acp] + NADPH + H+ (R04967, EC 1.3.1.10). Catalysed by enoyl-[acyl-carrier protein] reductase I: BJP27_02310.
Step 25: Tetradecanoyl-[acp] + Malonyl-[acyl-carrier protein] => 3-Oxohexadecanoyl-[acp]. Tetradecanoyl-[acp] + Malonyl-[acyl-carrier protein] <=> 3-Oxohexadecanoyl-[acp] + CO2 + Acyl-carrier protein (R04968, EC 2.3.1.179, 2.3.1.41). Catalysed by 3-oxoacyl-[acyl-carrier-protein] synthase I: BJP27_06930, BJP27_10940; 3-oxoacyl-[acyl-carrier-protein] synthase II: BJP27_07480, BJP27_10955.
Step 26: 3-Oxohexadecanoyl-[acp] <=> (3R)-3-Hydroxypalmitoyl-[acyl-carrier protein]. (3R)-3-Hydroxypalmitoyl-[acyl-carrier protein] + NADP+ <=> 3-Oxohexadecanoyl-[acp] + NADPH + H+ (R04543, EC 1.1.1.100). Catalysed by 3-oxoacyl-[acyl-carrier protein] reductase: BJP27_00585, BJP27_00590, BJP27_01540, fabG, BJP27_10505, BJP27_10950.
Step 27: (3R)-3-Hydroxypalmitoyl-[acyl-carrier protein] <=> trans-Hexadec-2-enoyl-[acp]. (3R)-3-Hydroxypalmitoyl-[acyl-carrier protein] <=> trans-Hexadec-2-enoyl-[acp] + H2O (R04544, EC 4.2.1.59). Catalysed by 3-hydroxyacyl-[acyl-carrier protein] dehydratase / trans-2-decenoyl-[acyl-carrier protein] isomerase: BJP27_06925; 3-hydroxyacyl-[acyl-carrier-protein] dehydratase: BJP27_20920.
Step 28: trans-Hexadec-2-enoyl-[acp] <=> Hexadecanoyl-[acp]. Hexadecanoyl-[acp] + NAD+ <=> trans-Hexadec-2-enoyl-[acp] + NADH + H+ (R04969, EC 1.3.1.9). Catalysed by enoyl-[acyl-carrier protein] reductase I: BJP27_02310. Alternatively: Hexadecanoyl-[acp] + NADP+ <=> trans-Hexadec-2-enoyl-[acp] + NADPH + H+ (R04970, EC 1.3.1.10). Catalysed by enoyl-[acyl-carrier protein] reductase I: BJP27_02310.

Reaction sequence 2 (genes listed for only part of it):
Step 1: Acetyl-CoA <=> Malonyl-CoA. ATP + Acetyl-CoA + HCO3- <=> ADP + Orthophosphate + Malonyl-CoA (R00742, EC 6.4.1.2). Catalysed by acetyl-CoA carboxylase, biotin carboxylase subunit: BJP27_07120, BJP27_17320; acetyl-CoA carboxylase carboxyl transferase subunit alpha: BJP27_20945; acetyl-CoA carboxylase carboxyl transferase subunit beta: BJP27_03640; acetyl-CoA carboxylase biotin carboxyl carrier protein: BJP27_07125, BJP27_17325; acetyl-CoA/propionyl-CoA/long-chain acyl-CoA carboxylase, biotin carboxylase, biotin carboxyl carrier protein: BJP27_16210.
Step 2: Malonyl-CoA => Malonyl-[acyl-carrier protein]. Malonyl-CoA + Acyl-carrier protein <=> CoA + Malonyl-[acyl-carrier protein] (R01626, EC 2.3.1.39). Catalysed by [acyl-carrier-protein] S-malonyltransferase: BJP27_07495.
Step 3: From the substrate of step 1: Acetyl-CoA => Acetyl-[acyl-carrier protein]. Reaction R01624. No gene is listed for this step.
Step 4: Acetyl-[acyl-carrier protein] + Malonyl-[acyl-carrier protein] => Acetoacetyl-[acp]. Reaction R04355 (BJP27_06930, BJP27_10940, BJP27_07480, BJP27_10955), as in step 1 of reaction sequence 1.

Further reactions:
  Hexadecanoic acid => Palmitoyl-CoA. ATP + Hexadecanoic acid + CoA <=> AMP + Palmitoyl-CoA + Diphosphate (R01280, EC 6.2.1.3). Catalysed by long-chain-fatty-acid---CoA ligase: BJP27_23660.
  Acyl-[acyl-carrier protein] + Malonyl-[acyl-carrier protein] => 3-Oxoacyl-[acyl-carrier protein]. Acyl-[acyl-carrier protein] + Malonyl-[acyl-carrier protein] <=> 3-Oxoacyl-[acyl-carrier protein] + CO2 + Acyl-carrier protein (R02768, EC 2.3.1.179, 2.3.1.41). Catalysed by 3-oxoacyl-[acyl-carrier-protein] synthase I: BJP27_06930, BJP27_10940; 3-oxoacyl-[acyl-carrier-protein] synthase II: BJP27_07480, BJP27_10955.
  3-Oxoacyl-[acyl-carrier protein] <=> (3R)-3-Hydroxyacyl-[acyl-carrier protein]. (3R)-3-Hydroxyacyl-[acyl-carrier protein] + NADP+ <=> 3-Oxoacyl-[acyl-carrier protein] + NADPH + H+ (R02767, EC 1.1.1.100). Catalysed by 3-oxoacyl-[acyl-carrier protein] reductase: BJP27_00585, BJP27_00590, BJP27_01540, fabG, BJP27_10505, BJP27_10950.
  (3R)-3-Hydroxyacyl-[acyl-carrier protein] <=> trans-2,3-Dehydroacyl-[acyl-carrier protein]. (3R)-3-Hydroxyacyl-[acyl-carrier protein] <=> trans-2,3-Dehydroacyl-[acyl-carrier protein] + H2O (R10208, EC 4.2.1.59). Catalysed by 3-hydroxyacyl-[acyl-carrier protein] dehydratase / trans-2-decenoyl-[acyl-carrier protein] isomerase: BJP27_06925; 3-hydroxyacyl-[acyl-carrier-protein] dehydratase: BJP27_20920.
  trans-2,3-Dehydroacyl-[acyl-carrier protein] <=> Acyl-[acyl-carrier protein]. Acyl-[acyl-carrier protein] + NAD+ <=> trans-2,3-Dehydroacyl-[acyl-carrier protein] + NADH + H+ (R01403, EC 1.3.1.9). Catalysed by enoyl-[acyl-carrier protein] reductase I: BJP27_02310.
  trans-2,3-Dehydroacyl-[acyl-carrier protein] <=> Acyl-[acyl-carrier protein]. Acyl-[acyl-carrier protein] + NADP+ <=> trans-2,3-Dehydroacyl-[acyl-carrier protein] + NADPH + H+ (R01404, EC 1.3.1.10). Catalysed by enoyl-[acyl-carrier protein] reductase I: BJP27_02310.
  Hexadecanoyl-[acp] + Malonyl-[acyl-carrier protein] => 3-Oxostearoyl-[acp]. Hexadecanoyl-[acp] + Malonyl-[acyl-carrier protein] <=> 3-Oxostearoyl-[acp] + Acyl-carrier protein + CO2 (R07762, EC 2.3.1.179, 2.3.1.41). Catalysed by 3-oxoacyl-[acyl-carrier-protein] synthase I: BJP27_06930, BJP27_10940; 3-oxoacyl-[acyl-carrier-protein] synthase II: BJP27_07480, BJP27_10955.
  3-Oxostearoyl-[acp] <=> (3R)-3-Hydroxyoctadecanoyl-[acyl-carrier protein]. 3-Oxostearoyl-[acp] + NADPH + H+ <=> (3R)-3-Hydroxyoctadecanoyl-[acyl-carrier protein] + NADP+ (R07763, EC 1.1.1.100). Catalysed by 3-oxoacyl-[acyl-carrier protein] reductase: BJP27_00585, BJP27_00590, BJP27_01540, fabG, BJP27_10505, BJP27_10950.
  (3R)-3-Hydroxyoctadecanoyl-[acyl-carrier protein] <=> (2E)-Octadecenoyl-[acp]. (3R)-3-Hydroxyoctadecanoyl-[acyl-carrier protein] <=> (2E)-Octadecenoyl-[acp] + H2O (R07764, EC 2.3.1.-, 4.2.1.-). Catalysed by 3-hydroxyacyl-[acyl-carrier-protein] dehydratase: BJP27_20920.
  (2E)-Octadecenoyl-[acp] <=> Octadecanoyl-[acyl-carrier protein]. (2E)-Octadecenoyl-[acp] + NADH + H+ <=> Octadecanoyl-[acyl-carrier protein] + NAD+ (R07765, EC 1.3.1.9). Catalysed by enoyl-[acyl-carrier protein] reductase I: BJP27_02310.
  trans-Dec-2-enoyl-[acp] <=> cis-Dec-3-enoyl-[acp] (R07639, EC 5.3.3.14). Catalysed by 3-hydroxyacyl-[acyl-carrier protein] dehydratase / trans-2-decenoyl-[acyl-carrier protein] isomerase: BJP27_06925.
  Long-chain fatty acid => Long-chain acyl-CoA. ATP + Long-chain fatty acid + CoA <=> AMP + Diphosphate + Long-chain acyl-CoA (R00390, EC 6.2.1.3). Catalysed by long-chain-fatty-acid---CoA ligase: BJP27_23660.

Other genes on the map:
  BJP27_07485: acyl carrier protein [K02078]
  BJP27_10880: acyl carrier protein [K02078]
  BJP27_10885: acyl carrier protein [K02078]

The pathway described above: Fatty acid biosynthesis - Pseudomonas oryzihabitans PRS08-11306
KEGG pathway ppsl00061
Class: Metabolism > Lipid metabolism

Modules complete in this genome:
  beta-Oxidation, acyl-CoA synthesis (M00086)
  Fatty acid biosynthesis, elongation (M00083)
